ADP-L-glycero-beta-D-manno-heptose Biosynthesis (SMP0486798)

Organism: Bacteroides pyogenes DSM 20611 = JCM 6294
Category: Metabolite Pathway / Metabolic
Propagated by homology from SMP0002107

Summary
ADP-L-glycero-β-D-manno-heptose is a precursor for the inner core lipopolysaccharide (LPS), which is the outer membrane of Gram-negative bacteria. LPS is consisted of lipid A, a core oligosaccharide, and an O-specific polysaccharide (O antigen). This biosynthesis pathway starts with catalyzation of D-sedoheptulose 7-phosphate that produced from pentose phosphate pathway to form D-glycero-D-manno-heptose 7-phosphate by lysophospholipid acyltransferase. D-glycero-D-manno-heptose 7-phosphate later undergoes catalyze to form D-glycero-β-D-manno-heptose 1,7-bisphosphate by fused heptose 7-phosphate kinase (also known as heptose 1-phosphate adenyltransferase) that powered by ATP. D-glycero-β-D-manno-heptose 1,7-bisphosphate will go through hydrolysis by D,D-heptose 1,7-bisphosphate phosphatase to form D-glycero-β-D-manno-heptose 1-phosphate and a phosphate. D-glycero-β-D-manno-heptose 1-phosphate will form ADP-D-Glycero-D-manno-heptose and diphosphate, and eventually ADP-D-Glycero-D-manno-heptose will be biotransformed to ADP-L-glycero-β-D-manno-heptose as the end product of this pathway by ADP-L-glycero-D-mannoheptose-6-epimerase.

Genes in the diagram
JCM6294_201, rbsK, hisB, JCM6294_1561

Compounds and other labels in the diagram
Adenosine diphosphate; Adenosine triphosphate; ADP-D-Glycero-D-manno-heptose; ADP-L-glycero-β-D-manno-heptose; D-glycero-D-manno-heptose 7-phosphate; D-glycero-β-D-manno-heptose 1,7-bisphosphate; D-glycero-β-D-manno-heptose 1-phosphate; D-Sedoheptulose 7-phosphate; diphosphate; Hydrogen Ion; Lipopolysaccharide; Phosphate; Water